One subsystem of EMBL GEMs Geosporobacter ferrireducens IRF9, a genome-scale metabolic model of Geosporobacter ferrireducens IRF9: 48 reactions and 20 genes.
The model file names no subsystems; reactions are grouped by the subsystem or pathway that their identifiers have in BiGG, VMH, KEGG or MetaCyc, so a group may be only a fragment of its pathway.

- Butanoyl-CoA + FAD <-> Crotonoyl-CoA + FADH2 in the cytosol. Acyl-CoA dehydrogenase (butanoyl-CoA) (EC 1.3.99.3), encoded by WP_069981381.1.
- (S)-3-Hydroxybutanoyl-CoA <-> Crotonoyl-CoA + H2O in the cytosol. 3-hydroxyacyl-CoA dehydratase (3-hydroxybutanoyl-CoA) (EC 4.2.1.55), encoded by WP_069975890.1 or WP_069978475.1 or WP_069980129.1.
- FAD + Hexanoyl-CoA (n-C6:0CoA) <-> FADH2 + Trans-Hex-2-enoyl-CoA in the cytosol. Acyl-CoA dehydrogenase (hexanoyl-CoA) (EC 1.3.99.3), encoded by WP_069981381.1.
- (S)-3-Hydroxyhexanoyl-CoA <-> H2O + Trans-Hex-2-enoyl-CoA in the cytosol. 3-hydroxyacyl-CoA dehydratase (3-hydroxyhexanoyl-CoA) (EC 4.2.1.74), encoded by WP_069975890.1 or WP_069978475.1 or WP_069980129.1.
- FAD + Octanoyl-CoA (n-C8:0CoA) <-> FADH2 + Trans-Oct-2-enoyl-CoA in the cytosol. Acyl-CoA dehydrogenase (octanoyl-CoA) (EC 1.3.99.3), encoded by WP_069981381.1.
- (S)-3-Hydroxyoctanoyl-CoA <-> H2O + Trans-Oct-2-enoyl-CoA in the cytosol. 3-hydroxyacyl-CoA dehydratase (3-hydroxyoctanoyl-CoA) (EC 4.2.1.74), encoded by WP_069975890.1 or WP_069978475.1 or WP_069980129.1.
- Dodecanoyl-CoA (n-C12:0CoA) + FAD -> Trans-Dodec-2-enoyl-CoA + FADH2 in the cytosol. Acyl-CoA dehydrogenase (dodecanoyl-CoA) (EC 1.3.99.3), encoded by WP_069981381.1.
- (S)-3-Hydroxydodecanoyl-CoA <-> Trans-Dodec-2-enoyl-CoA + H2O in the cytosol. 3-hydroxyacyl-CoA dehydratase (3-hydroxydodecanoyl-CoA) (EC 4.2.1.74), encoded by WP_069975890.1 or WP_069978475.1 or WP_069980129.1.
- FAD + Tetradecanoyl-CoA (n-C14:0CoA) <-> FADH2 + Trans-Tetradec-2-enoyl-CoA in the cytosol. Acyl-CoA dehydrogenase (tetradecanoyl-CoA) (EC 1.3.99.3), encoded by WP_069981381.1.
- Tetradecenoyl-CoA (n-C14:1CoA) <-> Trans-Tetradec-2-enoyl-CoA in the cytosol. 3-cis-2-trans-enoyl-CoA isomerase (EC 5.3.3.8), encoded by WP_069978475.1 or WP_069980047.1 or WP_069980129.1.
- (S)-3-Hydroxytetradecanoyl-CoA <-> H2O + Trans-Tetradec-2-enoyl-CoA in the cytosol. 3-hydroxyacyl-CoA dehydratase (3-hydroxytetradecanoyl-CoA) (EC 4.2.1.74), encoded by WP_069975890.1 or WP_069978475.1 or WP_069980129.1.
- FAD + Palmitoyl-CoA (n-C16:0CoA) <-> FADH2 + Trans-Hexadec-2-enoyl-CoA in the cytosol. Acyl-CoA dehydrogenase (hexadecanoyl-CoA) (EC 1.3.99.3), encoded by WP_069981381.1.
- Hexadecenoyl-CoA (n-C16:1CoA) <-> Trans-Hexadec-2-enoyl-CoA in the cytosol. 3-cis-2-trans-enoyl-CoA isomerase (EC 5.3.3.8), encoded by WP_069978475.1 or WP_069980047.1 or WP_069980129.1.
- (S)-3-Hydroxyhexadecanoyl-CoA <-> H2O + Trans-Hexadec-2-enoyl-CoA in the cytosol. 3-hydroxyacyl-CoA dehydratase (3-hydroxyhexadecanoyl-CoA) (EC 4.2.1.74), encoded by WP_069975890.1 or WP_069978475.1 or WP_069980129.1.
- FAD + Stearoyl-CoA (n-C18:0CoA) <-> FADH2 + Trans-Octadec-2-enoyl-CoA in the cytosol. Acyl-CoA dehydrogenase (octadecanoyl-CoA), encoded by WP_069981381.1.
- Octadecenoyl-CoA (n-C18:1CoA) <-> Trans-Octadec-2-enoyl-CoA in the cytosol. 3-cis-2-trans-enoyl-CoA isomerase (EC 5.3.3.8), encoded by WP_069978475.1 or WP_069980047.1 or WP_069980129.1.
- (S)-3-Hydroxyoctadecanoyl-CoA <-> H2O + Trans-Octadec-2-enoyl-CoA in the cytosol. 3-hydroxyacyl-CoA dehydratase (3-hydroxyoctadecanoyl-CoA) (EC 4.2.1.134), encoded by WP_069975890.1 or WP_069978475.1 or WP_069980129.1.
- 2 Acetyl-CoA <-> Acetoacetyl-CoA + CoA in the cytosol. Acetyl-CoA C-acetyltransferase (EC 2.3.1.9), encoded by WP_069975389.1 or WP_069976446.1 or WP_069976696.1 or WP_069981505.1.
- Acetoacetyl-CoA + H+ + NADH <-> (S)-3-Hydroxybutanoyl-CoA + NAD+ in the cytosol. 3-hydroxyacyl-CoA dehydrogenase (acetoacetyl-CoA) (EC 1.1.1.35), encoded by WP_069975890.1 or WP_069975940.1 or WP_069978477.1.
- (S)-3-Hydroxybutanoyl-CoA + NAD+ -> Acetoacetyl-CoA + H+ + NADH in the cytosol. 3-hydroxyacyl-CoA dehydrogenase (acetoacetyl-CoA) (EC 1.1.1.35), encoded by WP_069975890.1 or WP_069980047.1.
- Acetyl-CoA + Butanoyl-CoA <-> 3-Oxohexanoyl-CoA + CoA in the cytosol. Acetyl-CoA C-acyltransferase (butanoyl-CoA) (r) (EC 2.3.1.9), encoded by WP_069976696.1 or WP_069981505.1.
- 3-Oxohexanoyl-CoA + H+ + NADH <-> (S)-3-Hydroxyhexanoyl-CoA + NAD+ in the cytosol. 3-hydroxyacyl-CoA dehydrogenase (3-oxohexanoyl-CoA) (EC 1.1.1.35), encoded by WP_069975890.1 or WP_069975940.1 or WP_069978477.1 or WP_083273629.1.
- (S)-3-Hydroxyhexanoyl-CoA + NAD+ -> 3-Oxohexanoyl-CoA + H+ + NADH in the cytosol. 3-hydroxyacyl-CoA dehydrogenase (3-oxohexanoyl-CoA) (EC 1.1.1.35), encoded by WP_069975890.1 or WP_069980047.1.
- Acetyl-CoA + Hexanoyl-CoA (n-C6:0CoA) <-> 3-Oxooctanoyl-CoA + CoA in the cytosol. Acetyl-CoA C-acyltransferase (hexanoyl-CoA) (r) (EC 2.3.1.9), encoded by WP_069981505.1.
- 3-Oxooctanoyl-CoA + H+ + NADH <-> (S)-3-Hydroxyoctanoyl-CoA + NAD+ in the cytosol. 3-hydroxyacyl-CoA dehydrogenase (3-oxooctanoyl-CoA) (EC 1.1.1.35), encoded by WP_069975890.1 or WP_069975940.1 or WP_069978477.1 or WP_083273629.1.
- (S)-3-Hydroxyoctanoyl-CoA + NAD+ -> 3-Oxooctanoyl-CoA + H+ + NADH in the cytosol. 3-hydroxyacyl-CoA dehydrogenase (3-oxooctanoyl-CoA) (EC 1.1.1.35), encoded by WP_069975890.1 or WP_069980047.1.
- Acetyl-CoA + Octanoyl-CoA (n-C8:0CoA) <-> 3-Oxodecanoyl-CoA + CoA in the cytosol. Acetyl-CoA C-acyltransferase (octanoyl-CoA) (r) (EC 2.3.1.9), encoded by WP_069981505.1.
- 3-Oxodecanoyl-CoA + H+ + NADH <-> (S)-3-Hydroxydecanoyl-CoA + NAD+ in the cytosol. 3-hydroxyacyl-CoA dehydrogenase (3-oxodecanoyl-CoA) (EC 1.1.1.35), encoded by WP_069975890.1 or WP_069975940.1 or WP_069978477.1 or WP_083273629.1.
- (S)-3-Hydroxydecanoyl-CoA <-> Trans-Dec-2-enoyl-CoA + H2O in the cytosol. 3-hydroxyacyl-CoA dehydratase (3-hydroxydecanoyl-CoA) (EC 4.2.1.74), encoded by WP_069975890.1 or WP_069978475.1 or WP_069980129.1.
- Decanoyl-CoA (n-C10:0CoA) + FAD <-> Trans-Dec-2-enoyl-CoA + FADH2 in the cytosol. Acyl-CoA dehydrogenase (decanoyl-CoA) (EC 1.3.99.3), encoded by WP_069981381.1.
- (S)-3-Hydroxydecanoyl-CoA + NAD+ -> 3-Oxodecanoyl-CoA + H+ + NADH in the cytosol. 3-hydroxyacyl-CoA dehydrogenase (3-oxodecanoyl-CoA) (EC 1.1.1.35), encoded by WP_069975890.1 or WP_069980047.1.
- 3-Oxododecanoyl-CoA + CoA -> Acetyl-CoA + Decanoyl-CoA (n-C10:0CoA) in the cytosol. Acetyl-CoA C-acyltransferase (decanoyl-CoA) (r) (EC 2.3.1.9), encoded by WP_069981505.1.
- Acetyl-CoA + Dodecanoyl-CoA (n-C12:0CoA) <-> 3-Oxotetradecanoyl-CoA + CoA in the cytosol. Acetyl-CoA C-acyltransferase (dodecanoyl-CoA) (r) (EC 2.3.1.9), encoded by WP_069981505.1.
- 3-Oxotetradecanoyl-CoA + H+ + NADH <-> (S)-3-Hydroxytetradecanoyl-CoA + NAD+ in the cytosol. 3-hydroxyacyl-CoA dehydrogenase (3-oxotetradecanoyl-CoA) (EC 1.1.1.35), encoded by WP_069975890.1 or WP_069975940.1 or WP_069978477.1 or WP_083273629.1.
- (S)-3-Hydroxytetradecanoyl-CoA + NAD+ -> 3-Oxotetradecanoyl-CoA + H+ + NADH in the cytosol. 3-hydroxyacyl-CoA dehydrogenase (3-oxotetradecanoyl-CoA) (EC 1.1.1.35), encoded by WP_069975890.1 or WP_069980047.1.
- Acetyl-CoA + Tetradecanoyl-CoA (n-C14:0CoA) <-> 3-Oxohexadecanoyl-CoA + CoA in the cytosol. Acetyl-CoA C-acyltransferase (tetradecanoyl-CoA) (r) (EC 2.3.1.9), encoded by WP_069981505.1.
- 3-Oxohexadecanoyl-CoA + H+ + NADH <-> (S)-3-Hydroxyhexadecanoyl-CoA + NAD+ in the cytosol. 3-hydroxyacyl-CoA dehydrogenase (3-oxohexadecanoyl-CoA) (EC 1.1.1.35), encoded by WP_069975890.1 or WP_069975940.1 or WP_069978477.1 or WP_083273629.1.
- (S)-3-Hydroxyhexadecanoyl-CoA + NAD+ -> 3-Oxohexadecanoyl-CoA + H+ + NADH in the cytosol. 3-hydroxyacyl-CoA dehydrogenase (3-oxohexadecanoyl-CoA) (EC 1.1.1.35), encoded by WP_069975890.1 or WP_069980047.1.
- Acetyl-CoA + ATP + Bicarbonate -> ADP + H+ + Malonyl-CoA + Phosphate in the cytosol. Acetyl-CoA carboxylase (EC 6.4.1.2), encoded by WP_069975307.1 and WP_069975309.1.
- Acyl carrier protein + Malonyl-CoA <-> CoA + Malonyl-[acyl-carrier protein] in the cytosol. Malonyl-CoA-ACP transacylase (EC 2.3.1.86), encoded by WP_069973948.1 and WP_069976235.1.
- Acetyl-ACP + H+ + Malonyl-[acyl-carrier protein] -> Acyl carrier protein + Acetoacetyl-ACP + CO2 in the cytosol. Beta-ketoacyl-ACP synthase (EC 2.3.1.86), encoded by WP_069973945.1 or WP_069973949.1 or WP_069974310.1 or WP_069976083.1.
- Acyl carrier protein + Acetyl-CoA <-> Acetyl-ACP + CoA in the cytosol. Acetyl-CoA ACP transacylase (EC 2.3.1.86), encoded by WP_069973949.1 or WP_069974310.1 or WP_069976083.1 or (WP_069973949.1 and WP_069976235.1).
- Acetyl-CoA + H+ + Malonyl-[acyl-carrier protein] -> Acetoacetyl-ACP + CO2 + CoA in the cytosol. Beta-ketoacyl-ACP synthase (2) (EC 2.3.1.180), encoded by WP_069973949.1 or WP_069974310.1 or WP_069976083.1.
- H+ + Malonyl-[acyl-carrier protein] -> Acetyl-ACP + CO2 in the cytosol. Malonyl-ACP decarboxylase (EC 4.1.1.87), encoded by WP_069973949.1 or WP_069974310.1 or WP_069976083.1.
- 3-Oxododecanoyl-CoA + H+ + NADH <-> (S)-3-Hydroxydodecanoyl-CoA + NAD+ in the cytosol. 3-hydroxyacyl-CoA dehydrogenase (3-oxododecanoyl-CoA) (EC 1.1.1.35), encoded by WP_069975890.1 or WP_069975940.1 or WP_069978477.1 or WP_083273629.1.
- (S)-3-Hydroxydodecanoyl-CoA + NAD+ -> 3-Oxododecanoyl-CoA + H+ + NADH in the cytosol. 3-hydroxyacyl-CoA dehydrogenase (3-oxododecanoyl-CoA) (EC 1.1.1.35), encoded by WP_069975890.1 or WP_069980047.1.
- 3-Oxooctadecanoyl-CoA + H+ + NADH <-> (S)-3-Hydroxyoctadecanoyl-CoA + NAD+ in the cytosol. 3-hydroxyacyl-CoA dehydrogenase (3-oxooctadecanoyl-CoA), peroxisomal (EC 1.1.1.35), encoded by WP_069975890.1 or WP_069975940.1 or WP_069978477.1.
- (S)-3-Hydroxyoctadecanoyl-CoA + NAD+ -> 3-Oxooctadecanoyl-CoA + H+ + NADH in the cytosol. 3-hydroxyacyl-CoA dehydrogenase (3-oxooctadecanoyl-CoA) (EC 1.1.1.35), encoded by WP_069975890.1 or WP_069980047.1.

Genes: WP_069975389.1, WP_069976446.1, WP_069976696.1, WP_069981505.1, WP_069975307.1, WP_069975309.1, WP_069981381.1, WP_069973949.1, WP_069974310.1, WP_069976083.1, WP_069976235.1, WP_069978475.1, WP_069980047.1, WP_069980129.1, WP_069975890.1, WP_069975940.1, WP_069978477.1, WP_083273629.1, WP_069973945.1, WP_069973948.1

Subsystem: Membrane Lipid Metabolism